Organism: Pseudoclostridium thermosuccinogenes DSM 5807, genome GCF_002896855.1 (Clostridia); 2 of 4 orthologous groups of one pathway present.

- SerA, Phosphoglycerate dehydrogenase (COG0111; EC 1.1.1.95): CDO33_RS05325 (WP_103081148.1, 317 aa), CDO33_RS08310 (WP_161496567.1, 330 aa), CDO33_RS09485 (WP_103081251.1, 534 aa), CDO33_RS10290 (WP_103082628.1, 331 aa), CDO33_RS15720 (WP_103081017.1, 330 aa)
  (2R)-3-phosphoglycerate + NAD(+) = 3-phosphooxypyruvate + NADH + H(+)
- GlyA, Glycine/serine hydroxymethyltransferase (COG0112; EC 2.1.2.1): CDO33_RS08945 (WP_103081056.1, 411 aa)
  (6R)-5,10-methylene-5,6,7,8-tetrahydrofolate + glycine + H2O = (6S)-5,6,7,8-tetrahydrofolate + L-serine
Not found in this genome: SerC (COG1932), SerB (COG0560)

Pathway or system: Serine biosynthesis.
